Organism: Amygdalobacter indicium CHIC02 1186E3-8, genome GCF_029101565.1 (Clostridia); 1 of 37 orthologous groups of one pathway present.

- YopM, Type III secretion system effector YopM, contains leucine-rich repeats (COG4886): PYS61_RS00395 (WP_315571783.1, 484 aa), PYS61_RS02660 (WP_315569981.1, 596 aa), PYS61_RS03795 (WP_315571105.1, 432 aa), PYS61_RS04600 (WP_315571281.1, 575 aa), PYS61_RS05060 (WP_315570796.1, 480 aa)
Not found in this genome: FlgN (COG3418), MltE (COG0741), LcrH (COG6021), LcrQ (COG6030), SctA (COG6009), SctB (COG6010), SctD (COG6011), SctE (COG5613), SctF (COG6012), SctG (COG3126), SctI (COG6013), SctJ (COG4669), SctK (COG6014), SctL (COG1317), SctN (COG1157), SctO (COG6015), SctP (COG6016), SctQ (COG1886), SctR (COG4790), SctS (COG4794), SctT (COG4791), SctU (COG4792), SctV (COG4789), SctW (COG6017), SycN (COG6023), TyeA (COG6024), YlqH (COG2257), YopE (COG6025), YopH (COG5599), YopP (COG6026), YopR (COG6028), YopT (COG6029), YscB (COG6020), YscE (COG6019), YscG (COG6018), YscX (COG6022)

Pathway or system: Type III secretion system.
